Organism: Vanilla planifolia
Source: MapMan bin assignment (PLAZA 5.0)

Genes assigned to this bin (1):
- HPP92_009257

MapMan bin: Protein homeostasis > ubiquitin-proteasome system > ubiquitin-fold protein deconjugation > ubiquitin deconjugation > UBP deubiquitinase activities > deubiquitinase (UBP27)
Identifier: 19.2.3.1.1.12
Parent bin: Protein homeostasis > ubiquitin-proteasome system > ubiquitin-fold protein deconjugation > ubiquitin deconjugation > UBP deubiquitinase activities
